S-adenosyl-L-methionine biosynthesis in Microlunatus antarcticus

Class: Amino-acid biosynthesis. Proteins placed by automatic annotation (unreviewed entries).

Sub-pathway: S-adenosyl-L-methionine from L-methionine
Step 1 of 1: methionine adenosyltransferase (EC 2.5.1.6). Genes: metK (FHX39_002233, A0A7W5P772)
  L-methionine + ATP + H2O = S-adenosyl-L-methionine + phosphate + diphosphate [RHEA:21080]
